1,4-dihydroxy-2-naphthoate biosynthesis in Humibacillus xanthopallidus

Class: Quinol/quinone metabolism. Proteins placed by automatic annotation (unreviewed entries).

Sub-pathway: 1,4-dihydroxy-2-naphthoate from chorismate
Step 2 of 7: 2-succinyl-5-enolpyruvyl-6-hydroxy-3-cyclohexene-1-carboxylic-acid synthase (EC 2.2.1.9). Genes: menD (FBY41_0707, A0A543I1B3)
  isochorismate + 2-oxoglutarate + H(+) = 5-enolpyruvoyl-6-hydroxy-2-succinyl-cyclohex-3-ene-1-carboxylate + CO2 [RHEA:25593]
Step 4 of 7: o-succinylbenzoate synthase (EC 4.2.1.113). Genes: menC (FBY41_0709, A0A543I187)
  (1R,6R)-6-hydroxy-2-succinyl-cyclohexa-2,4-diene-1-carboxylate = 2-succinylbenzoate + H2O [RHEA:10196]
Step 6 of 7: 1,4-dihydroxy-2-naphthoyl-CoA synthase (EC 4.1.3.36). Genes: menB (FBY41_0715, A0A543I172)
  2-succinylbenzoyl-CoA + H(+) = 1,4-dihydroxy-2-naphthoyl-CoA + H2O [RHEA:26562]
